1,6-anhydro-N-acetylmuramate degradation in Parvularcula marina

Class: Amino-sugar metabolism. Proteins placed by automatic annotation (unreviewed entries).

Member: anhydro-N-acetylmuramic acid kinase (EC 2.7.1.170). Genes: anmK (DX908_01685, A0A371RLF8)
  1,6-anhydro-N-acetyl-beta-muramate + ATP + H2O = N-acetyl-D-muramate 6-phosphate + ADP + H(+) [RHEA:24952]
